EMBL GEMs Longispora albida DSM 44784: TCA cycle
Organism: Longispora albida DSM 44784
5 reactions and 6 genes.
The model file names no subsystems; reactions are grouped by the subsystem or pathway that their identifiers have in BiGG, VMH, KEGG or MetaCyc, so a group may be only a fragment of its pathway.

1. FRD5, EC 1.3.99.1
   Fumarate + Menaquinol 6 → Succinate + Menaquinone 6  (cytosol)

2. 2-oxoglutarate synthase (rev) (OOR3r), EC 1.2.7.3
   2-Oxoglutarate + Coenzyme A + H+ + Oxidized ferredoxin → CO2 + Succinyl-CoA + Reduced ferredoxin  (cytosol)

3. Pyruvate carboxylase (PC), EC 6.4.1.1
   ATP + Bicarbonate + Pyruvate → ADP + H+ + Oxaloacetate + Phosphate  (cytosol)
   Genes: WP_018347431.1 or WP_040479198.1 or WP_051110701.1 or (WP_018347431.1 and WP_040479198.1)

4. Pyruvate dehydrogenase (dihydrolipoamide dehydrogenase) reversible (PDHcr), EC 1.8.1.4
   Nicotinamide adenine dinucleotide + Dihydrolipoamide → H+ + Nicotinamide adenine dinucleotide - reduced + Lipoamide  (cytosol)
   Genes: WP_026211864.1 or (WP_018349646.1 and WP_026211757.1)

5. Oxoglutarate dehydrogenase (lipoamide) (AKGDa), EC 1.2.4.2
   2-Oxoglutarate + H+ + Lipoamide ⇌ CO2 + S Succinyldihydrolipoamide  (cytosol)

Genes: WP_018347431.1, WP_040479198.1, WP_051110701.1, WP_026211864.1, WP_018349646.1, WP_026211757.1